Protoheme biosynthesis in Lautropia dentalis

Class: Porphyrin-containing compound metabolism. Proteins placed by automatic annotation (unreviewed entries).

Sub-pathway: protoheme from protoporphyrin-IX
Step 1 of 1: protoporphyrin ferrochelatase (EC 4.98.1.1); coproporphyrin ferrochelatase (EC 4.99.1.9). Genes: hemH (EHV23_05990, A0A3R8LQ11)
  heme b + 2 H(+) = protoporphyrin IX + Fe(2+) [RHEA:22584]
  Fe-coproporphyrin III + 2 H(+) = coproporphyrin III + Fe(2+) [RHEA:49572]
